Glycine cleavage in Mycoplasmopsis pulmonis NCTC10139

Genome GCF_900660575.1 (Mycoplasmota); 2 of 5 orthologous groups present.

- GcvH, Glycine cleavage system protein H (lipoate-binding) (COG0509): EXC36_RS02155 (WP_010925242.1, 111 aa)
- Lpd, Dihydrolipoyl dehydrogenase (COG1249; EC 1.8.1.4): EXC36_RS00100 (WP_010924825.1, 455 aa), EXC36_RS03815 (WP_129690507.1, 627 aa)
Not found in this genome: GcvP1 (COG0403), GcvP2 (COG1003), GcvT (COG0404)
